Pathway: Glycolysis / Gluconeogenesis - Ketobacter alkanivorans
KEGG pathway kak00010
Organism: Ketobacter alkanivorans (Prokaryotes > Bacteria > other Gammaproteobacteria > Ketobacter)
Derived from the reference map by orthology, which does not show that the pathway is active here.
Class: Metabolism > Carbohydrate metabolism

Glycolysis (Embden-Meyerhof pathway), glucose => pyruvate (module M00001, complete in this genome)
(1) alpha-D-Glucose => alpha-D-Glucose 6-phosphate. ATP + alpha-D-Glucose <=> ADP + alpha-D-Glucose 6-phosphate (R01786, EC 2.7.1.2). Catalysed by glucokinase: Kalk_19745.
(2) alpha-D-Glucose 6-phosphate <=> D-Fructose 6-phosphate (R13199, EC 5.3.1.9). Catalysed by glucose-6-phosphate isomerase: Kalk_00285, Kalk_19775.
(3) D-Fructose 6-phosphate => D-Fructose 1,6-bisphosphate. ATP + D-Fructose 6-phosphate <=> ADP + D-Fructose 1,6-bisphosphate (R00756, EC 2.7.1.11). Catalysed by ATP-dependent phosphofructokinase / diphosphate-dependent phosphofructokinase: Kalk_15985.
(4) D-Fructose 1,6-bisphosphate <=> Glycerone phosphate + D-Glyceraldehyde 3-phosphate (R01068, EC 4.1.2.13). Catalysed by fructose-bisphosphate aldolase, class II: Kalk_13160.
(5) Glycerone phosphate <=> D-Glyceraldehyde 3-phosphate. D-Glyceraldehyde 3-phosphate <=> Glycerone phosphate (R01015, EC 5.3.1.1). Catalysed by triosephosphate isomerase (TIM): Kalk_06845.
(6) D-Glyceraldehyde 3-phosphate <=> 3-Phospho-D-glyceroyl phosphate. D-Glyceraldehyde 3-phosphate + Orthophosphate + NAD+ <=> 3-Phospho-D-glyceroyl phosphate + NADH + H+ (R01061, EC 1.2.1.12). Catalysed by glyceraldehyde 3-phosphate dehydrogenase (phosphorylating): Kalk_00935, gap (Kalk_13145), gap (Kalk_19790), gap (Kalk_20090).
(7) 3-Phospho-D-glyceroyl phosphate <=> 3-Phospho-D-glycerate. ATP + 3-Phospho-D-glycerate <=> ADP + 3-Phospho-D-glyceroyl phosphate (R01512, EC 2.7.2.3). Catalysed by phosphoglycerate kinase: pgk (Kalk_13155).
(8) 3-Phospho-D-glycerate <=> 2-Phospho-D-glycerate. 2-Phospho-D-glycerate <=> 3-Phospho-D-glycerate (R01518, EC 5.4.2.11, 5.4.2.12). Catalysed by 2,3-bisphosphoglycerate-independent phosphoglycerate mutase: Kalk_08455; 2,3-bisphosphoglycerate-dependent phosphoglycerate mutase: Kalk_07240.
(9) 2-Phospho-D-glycerate <=> Phosphoenolpyruvate. 2-Phospho-D-glycerate <=> Phosphoenolpyruvate + H2O (R00658, EC 4.2.1.11). Catalysed by enolase 1/2/3: Kalk_04365.
(10) Phosphoenolpyruvate => Pyruvate. ATP + Pyruvate <=> ADP + Phosphoenolpyruvate (R00200, EC 2.7.1.40). Catalysed by pyruvate kinase: pyk (Kalk_07895), Kalk_08910, pyk (Kalk_11060).

Gluconeogenesis, oxaloacetate => fructose-6P (module M00003, complete in this genome)
(1) Oxaloacetate => Phosphoenolpyruvate. ATP + Oxaloacetate <=> ADP + Phosphoenolpyruvate + CO2 (R00341, EC 4.1.1.49). Catalysed by phosphoenolpyruvate carboxykinase (ATP): Kalk_08690.
(2) Phosphoenolpyruvate <=> 2-Phospho-D-glycerate. Reaction R00658 (Kalk_04365), as in step 9 of module M00001.
(3) 2-Phospho-D-glycerate <=> 3-Phospho-D-glycerate. Reaction R01518 (Kalk_08455, Kalk_07240), as in step 8 of module M00001.
(4) 3-Phospho-D-glycerate <=> 3-Phospho-D-glyceroyl phosphate. Reaction R01512 (pgk), as in step 7 of module M00001.
(5) 3-Phospho-D-glyceroyl phosphate <=> D-Glyceraldehyde 3-phosphate. Reaction R01061 (Kalk_00935, gap), as in step 6 of module M00001.
(6) D-Glyceraldehyde 3-phosphate <=> Glycerone phosphate. Reaction R01015 (Kalk_06845), as in step 5 of module M00001.
(7) Glycerone phosphate + D-Glyceraldehyde 3-phosphate <=> D-Fructose 1,6-bisphosphate. Reaction R01068 (Kalk_13160), as in step 4 of module M00001.
(8) D-Fructose 1,6-bisphosphate => D-Fructose 6-phosphate. D-Fructose 1,6-bisphosphate + H2O <=> D-Fructose 6-phosphate + Orthophosphate (R00762, EC 3.1.3.11). Catalysed by fructose-1,6-bisphosphatase I: Kalk_08770.

Pyruvate oxidation, pyruvate => acetyl-CoA (module M00307, complete in this genome)
(1) Pyruvate + Thiamin diphosphate => 2-(alpha-Hydroxyethyl)thiamine diphosphate. Pyruvate + Thiamin diphosphate <=> 2-(alpha-Hydroxyethyl)thiamine diphosphate + CO2 (R00014, EC 1.2.4.1). Catalysed by pyruvate dehydrogenase E1 component: aceE (Kalk_17545).
(2) 2-(alpha-Hydroxyethyl)thiamine diphosphate + Enzyme N6-(lipoyl)lysine <=> [Dihydrolipoyllysine-residue acetyltransferase] S-acetyldihydrolipoyllysine + Thiamin diphosphate (R03270, EC 1.2.4.1). Catalysed by pyruvate dehydrogenase E1 component: aceE.
(3) [Dihydrolipoyllysine-residue acetyltransferase] S-acetyldihydrolipoyllysine <=> Acetyl-CoA + Enzyme N6-(dihydrolipoyl)lysine. Acetyl-CoA + Enzyme N6-(dihydrolipoyl)lysine <=> CoA + [Dihydrolipoyllysine-residue acetyltransferase] S-acetyldihydrolipoyllysine (R02569, EC 2.3.1.12). Catalysed by pyruvate dehydrogenase E2 component (dihydrolipoyllysine-residue acetyltransferase): aceF (Kalk_17550).
  Alternative to steps 1-3: Pyruvate => Acetyl-CoA. Pyruvate + CoA + NAD+ <=> Acetyl-CoA + CO2 + NADH + H+ (R00209, EC 1.2.1.104). Catalysed by pyruvate dehydrogenase E1 component: aceE; dihydrolipoyl dehydrogenase: lpdA (Kalk_01940); pyruvate dehydrogenase E2 component (dihydrolipoyllysine-residue acetyltransferase): aceF. Alternatively: 2 Reduced ferredoxin + Acetyl-CoA + CO2 + 2 H+ <=> 2 Oxidized ferredoxin + Pyruvate + CoA (R01196, EC 1.2.7.1, 1.2.7.11). Catalysed by 2-oxoglutarate/2-oxoacid ferredoxin oxidoreductase subunit alpha: Kalk_07105; 2-oxoglutarate/2-oxoacid ferredoxin oxidoreductase subunit beta: Kalk_07100; pyruvate-ferredoxin/flavodoxin oxidoreductase: nifJ (Kalk_07045). Alternatively: Pyruvate + CoA + Oxidized flavodoxin <=> Acetyl-CoA + CO2 + Reduced flavodoxin (R10866, EC 1.2.8.1). Catalysed by pyruvate-ferredoxin/flavodoxin oxidoreductase: nifJ.
(4) Enzyme N6-(dihydrolipoyl)lysine <=> Enzyme N6-(lipoyl)lysine. Enzyme N6-(dihydrolipoyl)lysine + NAD+ <=> Enzyme N6-(lipoyl)lysine + NADH + H+ (R07618, EC 1.8.1.4). Catalysed by dihydrolipoyl dehydrogenase: lpdA.

Further reactions
  beta-D-Glucose => beta-D-Glucose 6-phosphate. ATP + beta-D-Glucose <=> ADP + beta-D-Glucose 6-phosphate (R01600, EC 2.7.1.2). Catalysed by glucokinase: Kalk_19745.
  alpha-D-Glucose 6-phosphate <=> beta-D-Glucose 6-phosphate (R02739, EC 5.1.3.15, 5.3.1.9). Catalysed by glucose-6-phosphate 1-epimerase: Kalk_04985; glucose-6-phosphate isomerase: Kalk_00285, Kalk_19775.
  alpha-D-Glucose 6-phosphate <=> beta-D-Fructose 6-phosphate (R02740, EC 5.3.1.9). Catalysed by glucose-6-phosphate isomerase: Kalk_00285, Kalk_19775.
  D-Fructose 6-phosphate <=> D-Fructose 1,6-bisphosphate. Diphosphate + D-Fructose 6-phosphate <=> Orthophosphate + D-Fructose 1,6-bisphosphate (R00764, EC 2.7.1.90). Catalysed by ATP-dependent phosphofructokinase / diphosphate-dependent phosphofructokinase: Kalk_15985.
  Pyruvate <=> Phosphoenolpyruvate. ATP + Pyruvate + H2O <=> AMP + Phosphoenolpyruvate + Orthophosphate (R00199, EC 2.7.9.2). Catalysed by pyruvate, water dikinase: Kalk_01260.
  Acetate => Acetyl-CoA. ATP + Acetate + CoA <=> AMP + Diphosphate + Acetyl-CoA (R00235, EC 6.2.1.1). Catalysed by acetyl-CoA synthetase: acs (Kalk_10610), acs (Kalk_16015).
  Acetaldehyde <=> Acetate. Acetaldehyde + NAD+ + H2O <=> Acetate + NADH + H+ (R00710, EC 1.2.1.3). Catalysed by aldehyde dehydrogenase (NAD+): Kalk_16740.
  Ethanol <=> Acetaldehyde. Ethanol + NAD+ <=> Acetaldehyde + NADH + H+ (R00754, EC 1.1.1.1). Catalysed by S-(hydroxymethyl)glutathione dehydrogenase / alcohol dehydrogenase: Kalk_17070.
  D-Glucose 1-phosphate <=> alpha-D-Glucose 6-phosphate (R00959, EC 5.4.2.2). Catalysed by phosphomannomutase / phosphoglucomutase: Kalk_10245.

Modules complete in this genome
  Glycolysis, core module involving three-carbon compounds (M00002)
  Gluconeogenesis, oxaloacetate => fructose-6P (M00003)
  Glycolysis (Embden-Meyerhof pathway), glucose => pyruvate (M00001)
  Pyruvate oxidation, pyruvate => acetyl-CoA (M00307)
